Organism: Zea mays Il14H
Source: MaizeGDB_E2P2_Il14H E2P2 pathway table (computationally predicted pathway/genome database)

Reactions in order:
1. UDP-α-D-glucose + scopoletin => H+ + scopolin + UDP (EC 2.4.1.128)
   enzyme: scopoletin glucosyltransferase, encoded by Zm00028ab057610, Zm00028ab163450, Zm00028ab299780, Zm00028ab410650

Genes (4): Zm00028ab057610, Zm00028ab163450, Zm00028ab299780, Zm00028ab410650

This is the pathway scopolin biosynthesis

Identifier: PWY4FS-10
Pathway class: Coumarins Biosynthesis
Evidence in the reference record: computational

Summary (from the reference record of this pathway):
Glycosylation of plant secondary metabolites helps them in their stabilization, solubilization or transport [PMID 11469580]. Scopolin is a glucosylated derivative of scopoletin, a well known coumarin with antimicrobial properties. In tobacco, scopolin accumulates in large amounts during the hypersensitive response (HR) to tobacco mosaic virus (TMV). Over-expression of a scopoletin glucosyltransferase, the enzyme involved in the 7-O-glucosylation of scopoletin, in tobacco caused early development of lesions during the hypersensitive response to TMV [PMID 15159640]. A similar study with transgenic tobacco plants over-expressing scopoletin glucosyltransferase showed enhanced resistance against infection with potato virus Y (PVY) [PMID 15509841].
